Organism: Agrococcus pavilionensis RW1. Proteins placed by automatic annotation (unreviewed entries).

Sub-pathway: L-homoserine from L-aspartate
Step 1 of 3: aspartate kinase (EC 2.7.2.4). Genes: L332_10125 (U1LRV5)
  L-aspartate + ATP = 4-phospho-L-aspartate + ADP [RHEA:23776]
Step 2 of 3: aspartate-semialdehyde dehydrogenase (EC 1.2.1.11). Genes: asd (L332_10130, U1LCD0)
  L-aspartate 4-semialdehyde + phosphate + NADP(+) = 4-phospho-L-aspartate + NADPH + H(+) [RHEA:24284]
Step 3 of 3: homoserine dehydrogenase (EC 1.1.1.3). Genes: L332_04335 (U1LNX1)
  L-homoserine + NAD(+) = L-aspartate 4-semialdehyde + NADH + H(+) [RHEA:15757]
  L-homoserine + NADP(+) = L-aspartate 4-semialdehyde + NADPH + H(+) [RHEA:15761]

Sub-pathway: O-acetyl-L-homoserine from L-homoserine
Step 1 of 1: homoserine O-acetyltransferase (EC 2.3.1.31). Genes: metXA (L332_08780, U1MRG8)
  L-homoserine + acetyl-CoA = O-acetyl-L-homoserine + CoA [RHEA:13701]

Pathway: L-methionine biosynthesis via de novo pathway (amino-acid biosynthesis) in Agrococcus pavilionensis RW1.
